Glyoxylate cycle in Peribacillus cavernae

Class: Carbohydrate metabolism. Proteins placed by automatic annotation (unreviewed entries).

Sub-pathway: (S)-malate from isocitrate
Step 2 of 2: malate synthase (EC 2.3.3.9). Genes: glcB (ELQ35_09400, A0A3S0VLT4)
  glyoxylate + acetyl-CoA + H2O = (S)-malate + CoA + H(+) [RHEA:18181]
